# Fanconi anemia pathway - Miscanthus floridulus
KEGG pathway mflo03460
Organism: Miscanthus floridulus (Eukaryotes > Plants > Monocots > Grass family)
The steps and any description are KEGG's general ones. This genome's genes are matched to them by orthology.
Class: Genetic Information Processing > Replication and repair

The Fanconi anemia pathway is required for the efficient repair of damaged DNA, especially interstrand cross-links (ICLs). DNA ICL is directly recognized by FANCM and associated proteins, that recruit the FA core complex. The FA core complex monoubiquitinates FANCD2 and FANCI. The monoubiquitinated FANCD2/FANCI becomes an active form and interacts with a series of DNA repair proteins and facilitates downstream repair pathways. Fanconi anemia is caused by mutations in one of at least 13 FA genes and is characterized by congenital growth abnormalities, bone marrow failure and cancer predisposition.

Interactions and regulation (reference wiring, genes placed by orthology):
136521271 [ATR]/136528828 [ATR]/136529213 [ATR] phosphorylates 136486435 [FANCM] and 136539883 [FANCI].
136486435 [FANCM] binds 136494178 [APITD1]/136498651 [APITD1].
136467248 [TELO2]/136477627 [TELO2]/136532161 [TELO2] activates 136521271 [ATR]/136528828 [ATR]/136529213 [ATR].
The complex of 136486435 [FANCM] + 136453182 [FANCL] + 136452463 [UBE2T]/136458473 [UBE2T] + 136494178 [APITD1]/136498651 [APITD1] ubiquitinates 136539883 [FANCI].
The complex of 136466618 [BLM] group (136466618 [BLM], 136467869 [BLM], 136467883 [BLM], 136475659 [BLM], 136478200 [BLM]) + 136542174 [RMI2] + 136506795 [TOP3]/136542118 [TOP3] binds 136486435 [FANCM] and 136463355 [RFA1] group (136463355 [RFA1], 136464627 [RFA1], 136467826 [RFA1], 136504041 [RFA1], 136512027 [RFA1], 136516351 [RFA1], 136518879 [RFA1], 136535509 [RFA1]).
136546712 [BRIP1] binds 136479214 [BRCA2]/136493901 [BRCA2]/136526335 [BRCA2].
136546712 [BRIP1] activates 136457147 [MLH1].
136525696 [FAN1]/136530774 [FAN1] activates 136457147 [MLH1].

Genes:
136550558: LOW QUALITY PROTEIN: DNA polymerase zeta catalytic subunit [K02350; EC 2.7.7.7]
136506795: DNA topoisomerase 3-alpha-like isoform X1 [K03165; EC 5.6.2.1]
136542118: DNA topoisomerase 3-beta isoform X1 [K03165; EC 5.6.2.1]
136456577: DNA polymerase eta isoform X1 [K03509; EC 2.7.7.7]
136520314: DNA repair protein REV1 [K03515; EC 2.7.7.-]
136521271: serine/threonine-protein kinase ATR-like isoform X1 [K06640; EC 2.7.11.1]
136528828: serine/threonine-protein kinase ATR-like [K06640; EC 2.7.11.1]
136529213: serine/threonine-protein kinase ATR-like isoform X1 [K06640; EC 2.7.11.1]
136463355: replication protein A 70 kDa DNA-binding subunit C-like isoform X1 [K07466]
136464627: replication protein A 70 kDa DNA-binding subunit A-like [K07466]
136467826: replication protein A 70 kDa DNA-binding subunit A-like isoform X1 [K07466]
136504041: replication protein A 70 kDa DNA-binding subunit B-like [K07466]
136512027: replication protein A 70 kDa DNA-binding subunit C-like [K07466]
136516351: replication protein A 70 kDa DNA-binding subunit C-like [K07466]
136518879: replication protein A 70 kDa DNA-binding subunit A-like isoform X1 [K07466]
136535509: replication protein A 70 kDa DNA-binding subunit B-like [K07466]
136457147: DNA mismatch repair protein MLH1-like isoform X1 [K08734]
136479214: protein BREAST CANCER SUSCEPTIBILITY 2 homolog A-like [K08775]
136493901: protein BREAST CANCER SUSCEPTIBILITY 2 homolog A-like [K08775]
136526335: protein BREAST CANCER SUSCEPTIBILITY 2 homolog A-like isoform X1 [K08775]
136453182: uncharacterized protein [K10606; EC 2.3.2.27]
136535462: DNA excision repair protein ERCC-4 [K10848; EC 3.1.-.-]
136493883: crossover junction endonuclease EME1-like [K10882; EC 3.1.22.-]
136539883: fanconi anemia group I protein [K10895]
136486435: fanconi anemia group M protein [K10896]
136466618: ATP-dependent DNA helicase Q-like 4A isoform X1 [K10901; EC 5.6.2.4]
136467869: ATP-dependent DNA helicase Q-like 3 [K10901; EC 5.6.2.4]
136467883: ATP-dependent DNA helicase Q-like 3 [K10901; EC 5.6.2.4]
136475659: ATP-dependent DNA helicase Q-like 4A [K10901; EC 5.6.2.4]
136478200: ATP-dependent DNA helicase Q-like 3 [K10901; EC 5.6.2.4]
136467248: uncharacterized protein isoform X1 [K11137]
136477627: uncharacterized protein [K11137]
136532161: uncharacterized protein [K11137]
136494178: protein MHF1 homolog [K11511]
136498651: protein MHF1 homolog [K11511]
136452463: uncharacterized protein isoform X1 [K13960; EC 2.3.2.23]
136458473: uncharacterized protein isoform X1 [K13960; EC 2.3.2.23]
136546712: uncharacterized protein [K15362; EC 5.6.2.3]
136525696: fanconi-associated nuclease 1 homolog [K15363; EC 3.1.21.-, 3.1.4.1]
136530774: fanconi-associated nuclease 1 homolog isoform X1 [K15363; EC 3.1.21.-, 3.1.4.1]
136542174: RecQ-mediated genome instability protein 2 [K15365]
